# Integrated stress response (ISR) signaling pathway - Faecalibacterium taiwanense
KEGG pathway ftk04156
Organism: Faecalibacterium taiwanense (Prokaryotes > Bacteria > Clostridia > Faecalibacterium)
The steps and any description are KEGG's general ones. This genome's genes are matched to them by orthology.
Only part of this genome's gene assignments is listed here.
Class: Cellular Processes > Cell growth and death

Genes
dnaK (PXT33_001635): molecular chaperone DnaK [K04043]
dnaK (PXT33_003770): molecular chaperone DnaK [K04043]
groL (PXT33_007730): chaperonin GroEL [K04077; EC 5.6.1.7]
htpG (PXT33_009465): molecular chaperone HtpG [K04079]
